Organism: Pan troglodytes

Ligands in cell-cell communication lists:
1. EFNA1: listed by ConnectomeDB2025; inferred from the human pair; PMID 10515610, 22568954
2. EFNA2: listed by ConnectomeDB2025; inferred from the human pair; PMID 22568954
3. EFNA3: listed by ConnectomeDB2025; inferred from the human pair; PMID 22568954
4. EFNA4: listed by ConnectomeDB2025; inferred from the human pair; PMID 10515610, 22568954
5. EFNA5: listed by ConnectomeDB2025; inferred from the human pair; PMID 11416136, 22568954

Receptor: EPHA8